DNA replication in Anoxybacillus suryakundensis

Class: Genetic information processing. Proteins placed by automatic annotation (unreviewed entries).

Member: ribonucleoside-diphosphate reductase (EC 1.17.4.1). Genes: Ga0061060_101238 (A0A0K6GJL7), Ga0061060_101236 (A0A0K6GJV1)
  a 2'-deoxyribonucleoside 5'-diphosphate + [thioredoxin]-disulfide + H2O = a ribonucleoside 5'-diphosphate + [thioredoxin]-dithiol [RHEA:23252]
